Organism: Corynebacterium tuscaniense. Proteins placed by automatic annotation (unreviewed entries).

Sub-pathway: S-adenosyl-L-methionine from L-methionine
Step 1 of 1: methionine adenosyltransferase (EC 2.5.1.6). Genes: metK (CJ203_10035, A0A2N6T2V2)
  L-methionine + ATP + H2O = S-adenosyl-L-methionine + phosphate + diphosphate [RHEA:21080]

Pathway: S-adenosyl-L-methionine biosynthesis (amino-acid biosynthesis) in Corynebacterium tuscaniense.
